# Cellular respiration > glycolysis > cytosolic glycolysis > fructose-bisphosphate aldolase (FBA)

Organism: Tripterygium wilfordii
Source: MapMan bin assignment (PLAZA 5.0)

Genes assigned to this bin (4):
- TWI39G0583
- TWI77G0149
- TWI74G0844
- TWI53G0366

Identifier: 2.1.1.2
Parent bin: Cellular respiration > glycolysis > cytosolic glycolysis
